Organism: Gymnopilus dilepis. Proteins placed by automatic annotation (unreviewed entries).

Other members. Genes: CVT26_013694 (A0A409YWM0)

Pathway: protoheme biosynthesis (porphyrin-containing compound metabolism) in Gymnopilus dilepis.
